A KEGG organism pathway
Organism: Moniliophthora roreri (Eukaryotes > Fungi > Basidiomycetes > Agaricomycetes)
Derived from the reference map by orthology, which does not show that the pathway is active here.

## Reaction sequence 1
Step 1: L-Leucine <=> 4-Methyl-2-oxopentanoate. L-Leucine + 2-Oxoglutarate <=> 4-Methyl-2-oxopentanoate + L-Glutamate (R01090, EC 2.6.1.42). Catalysed by branched-chain amino acid aminotransferase: Moror_162, Moror_4225.
Step 2: 4-Methyl-2-oxopentanoate + Enzyme N6-(lipoyl)lysine => [Dihydrolipoyllysine-residue (2-methylpropanoyl)transferase] S-(3-methylbutanoyl)dihydrolipoyllysine. 4-Methyl-2-oxopentanoate + Thiamin diphosphate <=> 3-Methyl-1-hydroxybutyl-ThPP + CO2 (R07601, EC 1.2.4.4). Catalysed by 2-oxoisovalerate dehydrogenase E1 component subunit alpha: Moror_12398; 2-oxoisovalerate dehydrogenase E1 component subunit beta: Moror_8366. Then: 3-Methyl-1-hydroxybutyl-ThPP + Enzyme N6-(lipoyl)lysine <=> [Dihydrolipoyllysine-residue (2-methylpropanoyl)transferase] S-(3-methylbutanoyl)dihydrolipoyllysine + Thiamin diphosphate (R07602, EC 1.2.4.4). Catalysed by 2-oxoisovalerate dehydrogenase E1 component subunit alpha: Moror_12398; 2-oxoisovalerate dehydrogenase E1 component subunit beta: Moror_8366.
Step 3: [Dihydrolipoyllysine-residue (2-methylpropanoyl)transferase] S-(3-methylbutanoyl)dihydrolipoyllysine => 3-Methylbutanoyl-CoA + Enzyme N6-(dihydrolipoyl)lysine. 3-Methylbutanoyl-CoA + Enzyme N6-(dihydrolipoyl)lysine <=> CoA + [Dihydrolipoyllysine-residue (2-methylpropanoyl)transferase] S-(3-methylbutanoyl)dihydrolipoyllysine (R04097, EC 2.3.1.168). Catalysed by 2-oxoisovalerate dehydrogenase E2 component (dihydrolipoyl transacylase): Moror_1661.
Step 4: Enzyme N6-(dihydrolipoyl)lysine => Enzyme N6-(lipoyl)lysine. Enzyme N6-(dihydrolipoyl)lysine + NAD+ <=> Enzyme N6-(lipoyl)lysine + NADH + H+ (R07618, EC 1.8.1.4). Catalysed by dihydrolipoyl dehydrogenase: Moror_5051.
Step 5: From the product of step 3: 3-Methylbutanoyl-CoA => 3-Methylcrotonyl-CoA. 3-Methylbutanoyl-CoA + FAD <=> 3-Methylcrotonyl-CoA + FADH2 (R04095, EC 1.3.8.4, 1.3.8.7). Catalysed by acyl-CoA dehydrogenase: Moror_17681; isovaleryl-CoA dehydrogenase: Moror_8363.
Step 6: 3-Methylcrotonyl-CoA => 3-Methylglutaconyl-CoA. ATP + 3-Methylcrotonyl-CoA + HCO3- <=> ADP + Orthophosphate + 3-Methylglutaconyl-CoA (R04138, EC 6.4.1.4). Catalysed by 3-methylcrotonyl-CoA carboxylase alpha subunit: Moror_1740; 3-methylcrotonyl-CoA carboxylase beta subunit: Moror_13895.
Step 7: 3-Methylglutaconyl-CoA <=> (S)-3-Hydroxy-3-methylglutaryl-CoA. (S)-3-Hydroxy-3-methylglutaryl-CoA <=> 3-Methylglutaconyl-CoA + H2O (R02085, EC 4.2.1.18). Catalysed by methylglutaconyl-CoA hydratase: Moror_16857, Moror_8108.
Step 8: (S)-3-Hydroxy-3-methylglutaryl-CoA => Acetoacetate. (S)-3-Hydroxy-3-methylglutaryl-CoA <=> Acetyl-CoA + Acetoacetate (R01360, EC 4.1.3.4). Catalysed by hydroxymethylglutaryl-CoA lyase: Moror_15902.

## Further reactions
3-Methyl-2-oxobutanoic acid + Thiamin diphosphate => 2-Methyl-1-hydroxypropyl-ThPP. 3-Methyl-2-oxobutanoic acid + Thiamin diphosphate <=> 2-Methyl-1-hydroxypropyl-ThPP + CO2 (R07599, EC 1.2.4.4). Catalysed by 2-oxoisovalerate dehydrogenase E1 component subunit alpha: Moror_12398; 2-oxoisovalerate dehydrogenase E1 component subunit beta: Moror_8366.
2-Methyl-1-hydroxypropyl-ThPP + Enzyme N6-(lipoyl)lysine <=> [Dihydrolipoyllysine-residue (2-methylpropanoyl)transferase] S-(2-methylpropanoyl)dihydrolipoyllysine + Thiamin diphosphate (R07600, EC 1.2.4.4). Catalysed by 2-oxoisovalerate dehydrogenase E1 component subunit alpha: Moror_12398; 2-oxoisovalerate dehydrogenase E1 component subunit beta: Moror_8366.
(S)-3-Methyl-2-oxopentanoic acid + Thiamin diphosphate => 2-Methyl-1-hydroxybutyl-ThPP. (S)-3-Methyl-2-oxopentanoic acid + Thiamin diphosphate <=> 2-Methyl-1-hydroxybutyl-ThPP + CO2 (R07603, EC 1.2.4.4). Catalysed by 2-oxoisovalerate dehydrogenase E1 component subunit alpha: Moror_12398; 2-oxoisovalerate dehydrogenase E1 component subunit beta: Moror_8366.
Enzyme N6-(lipoyl)lysine + 2-Methyl-1-hydroxybutyl-ThPP => [Dihydrolipoyllysine-residue (2-methylpropanoyl)transferase] S-(2-methylbutanoyl)dihydrolipoyllysine + Thiamin diphosphate. 2-Methyl-1-hydroxybutyl-ThPP + Enzyme N6-(lipoyl)lysine <=> [Dihydrolipoyllysine-residue (2-methylpropanoyl)transferase] S-(2-methylbutanoyl)dihydrolipoyllysine + Thiamin diphosphate (R07604, EC 1.2.4.4). Catalysed by 2-oxoisovalerate dehydrogenase E1 component subunit alpha: Moror_12398; 2-oxoisovalerate dehydrogenase E1 component subunit beta: Moror_8366.
[Dihydrolipoyllysine-residue (2-methylpropanoyl)transferase] S-(2-methylbutanoyl)dihydrolipoyllysine => (S)-2-Methylbutanoyl-CoA + Enzyme N6-(dihydrolipoyl)lysine. (S)-2-Methylbutanoyl-CoA + Enzyme N6-(dihydrolipoyl)lysine <=> CoA + [Dihydrolipoyllysine-residue (2-methylpropanoyl)transferase] S-(2-methylbutanoyl)dihydrolipoyllysine (R03174, EC 2.3.1.168). Catalysed by 2-oxoisovalerate dehydrogenase E2 component (dihydrolipoyl transacylase): Moror_1661.
(S)-2-Methylbutanoyl-CoA => 2-Methylbut-2-enoyl-CoA. (S)-2-Methylbutanoyl-CoA + Acceptor <=> 2-Methylbut-2-enoyl-CoA + Reduced acceptor (R03172, EC 1.3.8.5, 1.3.8.7). Catalysed by acyl-CoA dehydrogenase: Moror_17681; short-chain 2-methylacyl-CoA dehydrogenase: Moror_10865.
2-Methylbut-2-enoyl-CoA => (2S,3S)-3-Hydroxy-2-methylbutanoyl-CoA. (2S,3S)-3-Hydroxy-2-methylbutanoyl-CoA <=> 2-Methylbut-2-enoyl-CoA + H2O (R04204, EC 4.2.1.17). Catalysed by enoyl-CoA hydratase: Moror_16326.
(2S,3S)-3-Hydroxy-2-methylbutanoyl-CoA <=> 2-Methylacetoacetyl-CoA. (2S,3S)-3-Hydroxy-2-methylbutanoyl-CoA + NAD+ <=> 2-Methylacetoacetyl-CoA + NADH + H+ (R04203, EC 1.1.1.178, 1.1.1.35). Catalysed by 3-hydroxyacyl-CoA dehydrogenase / 3-hydroxy-2-methylbutyryl-CoA dehydrogenase: Moror_1115, Moror_1116.
2-Methylacetoacetyl-CoA => Propanoyl-CoA + Acetyl-CoA. Propanoyl-CoA + Acetyl-CoA <=> CoA + 2-Methylacetoacetyl-CoA (R00927, EC 2.3.1.16). Catalysed by acetyl-CoA acyltransferase 1: Moror_1924, Moror_1926, Moror_13263, Moror_470.
Acetyl-CoA <=> Acetoacetyl-CoA. 2 Acetyl-CoA <=> CoA + Acetoacetyl-CoA (R00238, EC 2.3.1.16, 2.3.1.9). Catalysed by acetyl-CoA C-acetyltransferase: Moror_17506; acetyl-CoA acyltransferase 1: Moror_1924, Moror_1926, Moror_13263, Moror_470.
Acetyl-CoA + Acetoacetyl-CoA => (S)-3-Hydroxy-3-methylglutaryl-CoA. (S)-3-Hydroxy-3-methylglutaryl-CoA + CoA <=> Acetyl-CoA + H2O + Acetoacetyl-CoA (R01978, EC 2.3.3.10). Catalysed by hydroxymethylglutaryl-CoA synthase: Moror_6978.
[Dihydrolipoyllysine-residue (2-methylpropanoyl)transferase] S-(2-methylpropanoyl)dihydrolipoyllysine => 2-Methylpropanoyl-CoA + Enzyme N6-(dihydrolipoyl)lysine. 2-Methylpropanoyl-CoA + Enzyme N6-(dihydrolipoyl)lysine <=> CoA + [Dihydrolipoyllysine-residue (2-methylpropanoyl)transferase] S-(2-methylpropanoyl)dihydrolipoyllysine (R02662, EC 2.3.1.168). Catalysed by 2-oxoisovalerate dehydrogenase E2 component (dihydrolipoyl transacylase): Moror_1661.
2-Methylpropanoyl-CoA => 2-Methylprop-2-enoyl-CoA. 2-Methylpropanoyl-CoA + Acceptor <=> 2-Methylprop-2-enoyl-CoA + Reduced acceptor (R02661, EC 1.3.8.5, 1.3.8.7). Catalysed by acyl-CoA dehydrogenase: Moror_17681; short-chain 2-methylacyl-CoA dehydrogenase: Moror_10865.
2-Methylprop-2-enoyl-CoA => (S)-3-Hydroxyisobutyryl-CoA. 2-Methylprop-2-enoyl-CoA + H2O <=> (S)-3-Hydroxyisobutyryl-CoA (R04224, EC 4.2.1.17). Catalysed by enoyl-CoA hydratase: Moror_16326.
(S)-3-Hydroxyisobutyryl-CoA => (S)-3-Hydroxyisobutyrate. (S)-3-Hydroxyisobutyryl-CoA + H2O <=> CoA + (S)-3-Hydroxyisobutyrate (R05064, EC 3.1.2.4). Catalysed by 3-hydroxyisobutyryl-CoA hydrolase: Moror_8343.
(S)-3-Hydroxyisobutyrate <=> (S)-Methylmalonate semialdehyde. (S)-3-Hydroxyisobutyrate + NAD+ <=> (S)-Methylmalonate semialdehyde + NADH + H+ (R05066, EC 1.1.1.31). Catalysed by 3-hydroxyisobutyrate dehydrogenase: Moror_9468; 3-hydroxyisobutyrate/3-hydroxypropionate dehydrogenase: Moror_17718.
(S)-Methylmalonate semialdehyde => Methylmalonate. (S)-Methylmalonate semialdehyde + NAD+ + H2O <=> Methylmalonate + NADH + H+ (R03869, EC 1.2.1.3). Catalysed by aldehyde dehydrogenase (NAD+): Moror_17523, Moror_14154, Moror_16620, Moror_3161, Moror_1794, Moror_13156, Moror_14806, Moror_8849, Moror_7176; aldehyde dehydrogenase family 7 member A1: Moror_10706.
3-Methylcrotonyl-CoA <=> 3-Hydroxyisovaleryl-CoA. 3-Hydroxyisovaleryl-CoA <=> 3-Methylcrotonyl-CoA + H2O (R04137, EC 4.2.1.17). Catalysed by enoyl-CoA hydratase: Moror_16326.
Acetoacetate <=> Acetoacetyl-CoA. Succinyl-CoA + Acetoacetate <=> Succinate + Acetoacetyl-CoA (R00410, EC 2.8.3.5). Catalysed by 3-oxoacid CoA-transferase: Moror_13782.
Acetoacetate => Acetoacetyl-CoA. ATP + Acetoacetate + CoA <=> AMP + Diphosphate + Acetoacetyl-CoA (R01357, EC 6.2.1.16). Catalysed by acetoacetyl-CoA synthetase: Moror_7359, Moror_9791, Moror_9794, Moror_9018.
L-Valine <=> 3-Methyl-2-oxobutanoic acid. L-Valine + 2-Oxoglutarate <=> 3-Methyl-2-oxobutanoic acid + L-Glutamate (R01214, EC 2.6.1.42). Catalysed by branched-chain amino acid aminotransferase: Moror_162, Moror_4225.
2-Methyl-3-oxopropanoate => Propanoyl-CoA. 2-Methyl-3-oxopropanoate + CoA + NAD+ <=> Propanoyl-CoA + CO2 + NADH + H+ (R00922, EC 1.2.1.27). Catalysed by malonate-semialdehyde dehydrogenase (acetylating) / methylmalonate-semialdehyde dehydrogenase: Moror_461.
L-Isoleucine <=> (S)-3-Methyl-2-oxopentanoic acid. L-Isoleucine + 2-Oxoglutarate <=> (S)-3-Methyl-2-oxopentanoic acid + L-Glutamate (R02199, EC 2.6.1.42). Catalysed by branched-chain amino acid aminotransferase: Moror_162, Moror_4225.

Name of this pathway: Valine, leucine and isoleucine degradation - Moniliophthora roreri
KEGG pathway mrr00280
Class: Metabolism > Amino acid metabolism

## Modules complete in this genome
Leucine degradation, leucine => acetoacetate + acetyl-CoA (M00036)
